# Protein translocation > chloroplast > inner envelope TIC translocation system > AAA-ATPase motor complex > malate dehydrogenase component

Organism: Magnolia biondii
Source: MapMan bin assignment (PLAZA 5.0)

Genes assigned to this bin (2):
- MBI13_g04784_MAGBIO
- MBI05_g34365_MAGBIO

Identifier: 23.1.3.4.3
Parent bin: Protein translocation > chloroplast > inner envelope TIC translocation system > AAA-ATPase motor complex
